Glycerophospholipid metabolism in Micromonospora inyonensis

Class: Membrane lipid metabolism. Proteins placed by automatic annotation (unreviewed entries).

Member: glycerol-3-phosphate dehydrogenase [NAD(P)(+)] (EC 1.1.1.94); glycerol-3-phosphate dehydrogenase (NAD(+)) (EC 1.1.1.8). Genes: gpsA (GA0074694_2975, A0A1C6RSQ8)
  sn-glycerol 3-phosphate + NAD(+) = dihydroxyacetone phosphate + NADH + H(+) [RHEA:11092]
  sn-glycerol 3-phosphate + NADP(+) = dihydroxyacetone phosphate + NADPH + H(+) [RHEA:11096]
